NAD(+) biosynthesis in Enterococcus cecorum DSM 20682 = ATCC 43198

Class: Cofactor biosynthesis. Proteins placed by automatic annotation (unreviewed entries).

Sub-pathway: nicotinate D-ribonucleotide from nicotinate
Step 1 of 1: nicotinate phosphoribosyltransferase (EC 6.3.4.21). Genes: OMO_00063 (S1RIF7)
  5-phospho-alpha-D-ribose 1-diphosphate + nicotinate + ATP + H2O = nicotinate beta-D-ribonucleotide + ADP + phosphate + diphosphate [RHEA:36163]

Sub-pathway: deamido-NAD(+) from nicotinate D-ribonucleotide
Step 1 of 1: nicotinate-nucleotide adenylyltransferase (EC 2.7.7.18). Genes: nadD (OMO_00705, S1R679)
  nicotinate beta-D-ribonucleotide + ATP + H(+) = deamido-NAD(+) + diphosphate [RHEA:22860]

Sub-pathway: NAD(+) from deamido-NAD(+) (ammonia route)
Step 1 of 1: NAD(+) synthase (EC 6.3.1.5). Genes: nadE (OMO_00064, S1QVA0)
  deamido-NAD(+) + NH4(+) + ATP = AMP + diphosphate + NAD(+) + H(+) [RHEA:21188]
